Pathway: Benzoate degradation - Halarchaeum sp. CBA1220
KEGG pathway halr00362
Organism: Halarchaeum sp. CBA1220 (Prokaryotes > Archaea > Methanobacteriota > Halarchaeum)
The steps and any description are KEGG's general ones. This genome's genes are matched to them by orthology.
Class: Metabolism > Xenobiotics biodegradation and metabolism

## Reactions
* Catechol => 2-Hydroxymuconate semialdehyde. Catechol + Oxygen <=> 2-Hydroxymuconate semialdehyde (R00816, EC 1.13.11.2). Catalysed by catechol 2,3-dioxygenase: EFA46_010390.
* Acetoacetyl-CoA => Acetyl-CoA. 2 Acetyl-CoA <=> CoA + Acetoacetyl-CoA (R00238, EC 2.3.1.9). Catalysed by acetyl-CoA C-acetyltransferase: EFA46_006850, EFA46_010060.
* 3-Sulfocatechol => 2-Hydroxymuconate. 3-Sulfocatechol + Oxygen + H2O <=> 2-Hydroxymuconate + Sulfite (R07795, EC 1.13.11.2). Catalysed by catechol 2,3-dioxygenase: EFA46_010390.
